Organism: Pseudonocardia autotrophica. Proteins placed by automatic annotation (unreviewed entries).

Sub-pathway: heme O from protoheme
Step 1 of 1: heme o synthase (EC 2.5.1.141). Genes: ctaB (BG845_03664, A0A1Y2MV90)
  heme b + (2E,6E)-farnesyl diphosphate + H2O = Fe(II)-heme o + diphosphate [RHEA:28070]

Pathway: heme O biosynthesis (porphyrin-containing compound metabolism) in Pseudonocardia autotrophica.
